Organism: Helicobacter pylori G27. Proteins placed by automatic annotation (unreviewed entries).

Sub-pathway: FMN from riboflavin (ATP route)
Step 1 of 1: riboflavin kinase (EC 2.7.1.26); FAD synthase (EC 2.7.7.2). Genes: HPG27_343 (B5ZAC9)
  riboflavin + ATP = FMN + ADP + H(+) [RHEA:14357]
  FMN + ATP + H(+) = FAD + diphosphate [RHEA:17237]

Pathway: FMN biosynthesis (cofactor biosynthesis) in Helicobacter pylori G27.
